tRNA modification in Temperatibacter marinus NBRC 110045

Genome GCF_031598375.1 (Alphaproteobacteria); 38 of 67 orthologous groups present.

- DusA, tRNA-dihydrouridine synthase (COG0042; EC 1.3.1.91): QGN29_RS12275 (WP_310798161.1, 328 aa)
- MiaA, tRNA A37 N6-isopentenylltransferase MiaA (COG0324; EC 2.5.1.75): QGN29_RS11005 (WP_310797911.1, 311 aa)
- MiaB, tRNA A37 methylthiotransferase MiaB (COG0621; EC 2.8.4.3): QGN29_RS06400 (WP_310799868.1, 456 aa), QGN29_RS07180 (WP_310800018.1, 464 aa), QGN29_RS08170 (WP_310797362.1, 433 aa)
- TsaB, tRNA A37 threonylcarbamoyladenosine modification protein TsaB (COG1214): QGN29_RS07155 (WP_310800013.1, 246 aa)
- TsaC, tRNA A37 threonylcarbamoyladenosine synthetase subunit TsaC/SUA5/YrdC (COG0009; EC 2.7.7.87): QGN29_RS10270 (WP_310797762.1, 314 aa)
- TsaD, tRNA A37 threonylcarbamoyltransferase TsaD (COG0533; EC 2.3.1.234): QGN29_RS05085 (WP_310799604.1, 372 aa)
- TsaE, tRNA A37 threonylcarbamoyladenosine biosynthesis protein TsaE (COG0802): QGN29_RS06035 (WP_310799796.1, 157 aa)
- TrmB, tRNA G46 N7-methylase TrmB (COG0220; EC 2.1.1.33): QGN29_RS07215 (WP_310797178.1, 240 aa)
- TrmD, tRNA G37 N-methylase TrmD (COG0336; EC 2.1.1.228): QGN29_RS09735 (WP_310797660.1, 234 aa)
- MnmA, tRNA U34 2-thiouridine synthase MnmA/TrmU, contains the PP-loop ATPase domain (COG0482; EC 2.8.1.13): QGN29_RS14370 (WP_310798570.1, 380 aa)
- MnmC, tRNA U34 5-methylaminomethyl-2-thiouridine-forming methyltransferase MnmC (COG4121; EC 2.1.1.61): QGN29_RS11215 (WP_310797953.1, 642 aa)
- MnmE, tRNA U34 5-carboxymethylaminomethyl modifying GTPase MnmE/TrmE (COG0486): QGN29_RS04700 (WP_310799526.1, 453 aa)
- MnmG, tRNA U34 5-carboxymethylaminomethyl modifying enzyme MnmG/GidA (COG0445): QGN29_RS04705 (WP_310799527.1, 628 aa)
- PcnB, tRNA nucleotidyltransferase/poly(A) polymerase (COG0617; EC 2.7.7.72): QGN29_RS10440 (WP_310797799.1, 388 aa)
- QueA, S-adenosylmethionine:tRNA-ribosyltransferase-isomerase (queuine synthetase) (COG0809; EC 2.4.99.17): QGN29_RS11950 (WP_310798098.1, 352 aa)
- QueC, 7-cyano-7-deazaguanine synthase (queuosine biosynthesis) (COG0603; EC 6.3.4.20): QGN29_RS13600 (WP_310798417.1, 233 aa)
- QueE, 7-carboxy-7-deazaguanine synthase NrdG/QueE (COG0602; EC:4.3.99.3): QGN29_RS13605 (WP_310798418.1, 212 aa)
- QueFC, NADPH-dependent 7-cyano-7-deazaguanine reductase QueF, C-terminal domain (COG0780; EC 1.7.1.13): QGN29_RS13615 (WP_310798420.1, 154 aa)
- QueG, Epoxyqueuosine reductase QueG (queuosine biosynthesis) (COG1600; EC 1.17.99.6): QGN29_RS03635 (WP_310799315.1, 344 aa)
- SpoU, tRNA G18 (ribose-2'-O)-methylase SpoU (COG0566; EC 2.1.1.34): QGN29_RS00330 (WP_310798646.1, 294 aa), QGN29_RS01710 (WP_310798929.1, 188 aa)
- TadA, tRNA(Arg) A34 adenosine deaminase TadA (COG0590; EC 3.5.4.33): QGN29_RS08080 (WP_310797345.1, 146 aa)
- RluF, tRNA(Tyr)-35 pseudouridylate synthase RluF (COG1187): QGN29_RS08075 (WP_310797344.1, 328 aa)
- Tgt, Queuine/archaeosine tRNA-ribosyltransferase (COG0343; EC 2.4.2.29): QGN29_RS11945 (WP_310798097.1, 391 aa)
- TilS, tRNA(Ile)-lysidine synthase TilS/MesJ or tRNA-C32 2-thiocytidine synthase TtcA (COG0037; EC 6.3.4.19;EC 2.8.1.-): QGN29_RS00770 (WP_310798734.1, 410 aa)
- Trm4, tRNA-C34 or C48 C5-methylase Trm4/Trm9 (COG0144; EC:2.1.1.229;EC 2.1.1.-): QGN29_RS06995 (WP_310799983.1, 443 aa), QGN29_RS11455 (WP_310798001.1, 435 aa)
- Trm7, tRNA-C32/G34 (ribose-2'-O)-methylase Trm7 (COG0293; EC 2.1.1.205): QGN29_RS11440 (WP_310797998.1, 254 aa)
- TrmA, tRNA/tmRNA/rRNA uracil-C5-methylase, TrmA/RlmC/RlmD family (COG2265; EC 2.1.1.35;EC 2.1.1.189;EC 2.1.1.190): QGN29_RS10300 (WP_310797768.1, 423 aa)
- TrmFO, Folate-dependent tRNA-U54 methylase TrmFO/GidA (COG1206; EC 2.1.1.74): QGN29_RS11470 (WP_310798004.1, 456 aa)
- TrmJ, tRNA-C32,U32 (ribose-2'-O)-methylase TrmJ or a related methyltransferase (COG0565; EC 2.1.1.200): QGN29_RS11060 (WP_310797922.1, 244 aa)
- CmoB, tRNA-U34 carboxymethyltransferase CmoB (COG0500; EC 2.5.1.-): QGN29_RS06950 (WP_310799974.1, 218 aa)
- CmoM, tRNA-U34 5-carboxymethoxyuridine methylase CmoM (COG2227; EC:2.1.1.-): QGN29_RS03020 (WP_310799194.1, 238 aa), QGN29_RS07330 (WP_310797201.1, 257 aa), QGN29_RS09095 (WP_310797538.1, 305 aa)
- TapT, tRNA-U47 aminocarboxypropyltransferase TapT (COG1187; EC:2.5.1.25): QGN29_RS08075 (WP_310797344.1, 328 aa)
- TrmL, tRNA(Leu) C34 or U34 (ribose-2'-O)-methylase TrmL, contains SPOUT domain (COG0219; EC 2.1.1.207): QGN29_RS08555 (WP_310797437.1, 153 aa)
- TrmN6, tRNA1(Val) A37 N6-methylase TrmN6 (COG4123; EC 2.1.1.223): QGN29_RS02630 (WP_310799117.1, 261 aa)
- TrmR, tRNA 5-hydroxyU34 O-methylase TrmR/YrrM (COG4122; EC 2.1.1.-): QGN29_RS02980 (WP_310799186.1, 299 aa)
- Trm14, tRNA-G6 N2-methylase Trm14 (COG0116; EC 2.1.1.256): QGN29_RS04155 (WP_310799418.1, 367 aa)
- TruA, tRNA-U38,U39,U40 pseudouridine synthase TruA (COG0101; EC 5.4.99.12): QGN29_RS05005 (WP_310799588.1, 247 aa)
- TruB, tRNA-U55 pseudouridine synthase TruB (COG0130; EC 5.4.99.25): QGN29_RS07245 (WP_310797184.1, 304 aa)
Not found in this genome: MiaE (COG4445), TcdA (COG1179), Bud32 (COG3642), Pcc1 (COG2892), Trm11 (COG1041), QueD (COG0720), CCA1 (COG1746), Cgi121 (COG1617), Gcd14 (COG2519), Pus10 (COG1258), SEN2 (COG1676), SelU (COG2603), Tan1 (COG1818), Thg1 (COG4021), TiaS (COG1571), TmcA (COG1444), TmcAL (COG1323), Trl1 (COG5324), Trm5 (COG2520), Dcm (COG0270), TrmK (COG2384), TrmO (COG1720), TrmY (COG1901), Trm1 (COG1867), Trm10 (COG2419), TruD (COG0585), Tyw1 (COG0731), Tyw3 (COG1590),  (COG2117)
